Pseudomonas_veronii_1YdBTEX2_SEED_model (auz107/DS_Lab): Thiamine metabolism
Organism: Pseudomonas veronii 1YdBTEX2
7 reactions and 5 genes.
The model file names no subsystems; reactions are grouped by the subsystem or pathway that their identifiers have in BiGG, VMH, KEGG or MetaCyc, so a group may be only a fragment of its pathway.

reaction | equation | compartment | EC | gene rule | PMID
rxn03909_c0: 1-Deoxy-D-xylulose-5-phosphate pyruvate-lyase (carboxylating) | Glyceraldehyde3-phosphate + H+ + Pyruvate → 1-deoxy-D-xylulose5-phosphate + CO2 | cytosol_0 | 2.2.1.7 | kb|g.31903.CDS.5442 | -
rxn07295_c0: glycine oxidase | Glycine → 3 H+ + Iminoglycine | cytosol_0 | 1.4.3.19 | kb|g.31903.CDS.1744 | -
rxn02484_c0: ATP:4-amino-5-hydroxymethyl-2-methylpyrimidine 5-phosphotransferase | ATP + Toxopyrimidine ⇌ 4-Amino-5-phosphomethyl-2-methylpyrimidine + ADP | cytosol_0 | 2.7.1.49 | kb|g.31903.CDS.4282 | -
rxn03108_c0: ATP:4-amino-2-methyl-5-phosphomethylpyrimidine phosphotransferase | ATP + 4-Amino-5-phosphomethyl-2-methylpyrimidine ⇌ 4-Amino-2-methyl-5-diphosphomethylpyrimidine + ADP | cytosol_0 | 2.7.4.7 | kb|g.31903.CDS.4282 | -
rxn02305_c0: 2-Methyl-4-amino-5-hydroxymethylpyrimidine-diphosphate:4-methyl-5- | H+ + 4-Amino-2-methyl-5-diphosphomethylpyrimidine + 4-Methyl-5--2-phosphoethyl-thiazole ⇌ Thiamine phosphate + PPi | cytosol_0 | 2.5.1.3 | kb|g.31903.CDS.4390 | -
rxn00438_c0: ATP:thiamin-phosphate phosphotransferase | Thiamine phosphate + ATP ⇌ ADP + TPP | cytosol_0 | 2.7.4.16 | kb|g.31903.CDS.5437 | -
rxn01538_c0: ATP:thiamine phosphotransferase | ATP + Thiamin → Thiamine phosphate + ADP | cytosol_0 | 2.7.1.89 | unknown gene | -